7,8-dihydroneopterin triphosphate biosynthesis in Anoxybacillus flavithermus

Class: Cofactor biosynthesis. Proteins placed by automatic annotation (unreviewed entries).

Sub-pathway: 7,8-dihydroneopterin triphosphate from GTP
Step 1 of 1: GTP cyclohydrolase I (EC 3.5.4.16). Genes: folE (TAF16_2198, A0A178T8K2)
  GTP + H2O = 7,8-dihydroneopterin 3'-triphosphate + formate + H(+) [RHEA:17473]
